L-phenylalanine biosynthesis in Planomonospora parontospora subsp. sphaerica

Class: Amino-acid biosynthesis. Proteins placed by automatic annotation (unreviewed entries).

Sub-pathway: phenylpyruvate from prephenate
Step 1 of 1: prephenate dehydratase (EC 4.2.1.51). Genes: pheA (PS9374_04693, A0A171DJL8)
  prephenate + H(+) = 3-phenylpyruvate + CO2 + H2O [RHEA:21648]
